Pathway: Pertussis - Diaphorobacter sp. HDW4A
KEGG pathway dih05133
Organism: Diaphorobacter sp. HDW4A (Prokaryotes > Bacteria > Betaproteobacteria > Diaphorobacter)
Derived from the reference map by orthology, which does not show that the pathway is active here.
Class: Human Diseases > Infectious disease: bacterial

Pertussis, also known as whooping cough, is an acute respiratory infectious disease caused by a bacteria called Bordetella Pertussis. The characteristic symptoms are paroxysmal cough, inspiratory wheezing and post-tussive vomiting. Following the inhalation of respiratory secretions from an infected individual, bacteria enter the upper respiratory tract and adhere to epithelial cells. Several adhesion factors have been implicated: the filamentous hemagglutinin (FHA), fimbriae, and pertactin (Prn). Pertussis toxin (Ptx) and adenylate cyclase toxin (ACT) have been identified so far as major protein toxins of B. pertussis. PTX is a hexameric AB5-type exotoxin. Catalytic A subunit catalyzes the ADP-ribosylation of the Gi subunits of the heterotrimeric G protein, then inhibits multiple downstream pathways. ACT is able to penetrate the cytoplasmic membrane of host cells and becomes activated through the cleavage and the binding of calmodulin (CaM). Activated ACT converts ATP to cyclic AMP and subverts cellular signaling pathways.

[Genes]
* G7047_20080: fimbrial biogenesis outer membrane usher protein [K07347]
* G7047_10450: TolC family outer membrane protein [K12340]
